Linear furanocoumarin biosynthesis

Organism: Manihot esculenta
Source: Plant Reactome R-MES-1119353; GO: coumarin biosynthetic process (GO:0009805)

Inferred computationally, by protein orthology, from the curated rice pathway; names of forms and residue numbers follow that pathway's proteins.

Parent pathway: Secondary metabolism

Steps:

Reaction 1: umbelliferone+dimethylallyl-PP->demethylsuberosin+diphosphate
umbelliferone + DMAPP -> demethylsuberosin + PPi
Compartment: cytosol
Catalyst: Prenyltransferase, prenyltransferase activity (EC 2.5.1)
Where:
  DMAPP = prenyl diphosphate
  Prenyltransferase = any of LOC110626153, Homologues of TRAF-type zinc finger family protein (LOC_OS12G08070.1), LOC110618461
  Homologues of TRAF-type zinc finger family protein (LOC_OS12G08070.1) = any of LOC110621370, LOC110623152

Genes (4): LOC110618461, LOC110621370, LOC110623152, LOC110626153